AGORA2 Selenomonas bovis DSM 23594, a genome-scale metabolic model of Selenomonas bovis DSM 23594: subsystems with one or two reactions

Butanoate metabolism
- 4-Hydroxybutanoate + Nicotinamide adenine dinucleotide ⇌ proton + Nicotinamide adenine dinucleotide - reduced + Succinic semialdehyde in the cytosol. 4-Hydroxybutanoate:NAD+ oxidoreductase (EC 1.1.1.61), encoded by F599_RS0108290.
- (S)-2-Acetolactate + proton → (R)-Acetoin + Carbon dioxide in the cytosol. acetolactate decarboxylase (EC 4.1.1.5), encoded by F599_RS0103485.

Aminobenzoate degradation
- 4-nitrophenyl phosphate(2-) + Water → proton + hydrogenphosphate + 4-Hydroxynitrobenzene, p-Nitrophenol in the cytosol. 4-Nitrophenyl phosphate phosphohydrolase (EC 3.1.3.1, 3.1.3.2, 3.1.3.41), encoded by F599_RS14990 or F599_RS0106115.

Phosphonate and phosphinate metabolism
- (2-Aminoethyl)phosphonate + Pyruvate → L-alanine + Phosphonoacetaldehyde in the cytosol. 2 aminoethylphosphonate pyruvate transaminase (EC 2.6.1.37), encoded by F599_RS0104095.

Benzoate degradation
- 2-Carboxy-2,5-dihydro-5-oxofuran-2-acetate + proton → 5-Oxo-4,5-dihydrofuran-2-acetate + Carbon dioxide in the cytosol. 4-carboxymuconolactone decarboxylase (EC 4.1.1.44), encoded by F599_RS0101305 or F599_RS0101300.

Drug metabolism
- Gemcitabine + Water + proton → 2,2-Difluorodeoxyuridine + Ammonium in the cytosol. Cytidine Deaminase (Gemcitabine), encoded by 1123250.4.1004.peg or 1123250.4.614.peg.

Nucleotide sugar metabolism
- dTTP + D-Glucose 1-phosphate + proton → dTDP-glucose(2-) + Diphosphate in the cytosol. Glucose-1-Phosphate Thymidylyltransferase (EC 2.7.7.24), encoded by F599_RS0108975.
- dTDP-glucose(2-) → dTDP-4-dehydro-6-deoxy-alpha-D-glucose(2-) + Water in the cytosol. DTDPglucose 4, 6-Dehydratase (EC 4.2.1.46), encoded by F599_RS14125 or F599_RS0108970.

Heparan sulfate degradation
- Water + Lactulose → D-Fructose + D-Galactose in the cytosol. B-galactosidase (Lactulose), encoded by 1123250.4.1389_12.peg.

tRNA Charging
- L-Glutamyl-tRNA(Glu) + proton + Nicotinamide adenine dinucleotide phosphate - reduced → L-Glutamate 1-semialdehyde + Nicotinamide adenine dinucleotide phosphate + tRNA (Glu) in the cytosol. glutamyl-tRNA reductase (EC 1.2.1.70), encoded by F599_RS0107995.
- ATP + L-glutamate + tRNA (Glu) → AMP + L-Glutamyl-tRNA(Glu) + Diphosphate in the cytosol. Glutamyl-tRNA synthetase (EC 6.1.1.17), encoded by F599_RS0104520.

Tetrahydrobiopterin metabolism
- GTP + Water → 7,8-dihydroneopterin 3-triphosphate(4-) + Formate + proton in the cytosol. GTP Cyclohydrolase I (EC 3.5.4.16), encoded by F599_RS0103890 or F599_RS0103065.

Miscellaneous
- Carbon dioxide + Water ⇌ proton + Bicarbonate in the cytosol. Carboxylic Acid Dissociation (EC 4.2.1.1), no gene assigned.

Unassigned
- proton + Oxaloacetate → Carbon dioxide + Pyruvate in the cytosol. Oxaloacetate Decarboxylase (EC 1.1.1.38, 1.1.1.40, 4.1.1.-, 4.1.1.3), encoded by F599_RS0109125 or F599_RS0106140.

Oxidative phosphorylation
- Water + Diphosphate → proton + 2 hydrogenphosphate in the cytosol. Inorganic Diphosphatase (EC 3.6.1.1), encoded by F599_RS0102800.

ROS detoxification
- Hydrogen peroxide + Reduced thioredoxin → 2 Water + Oxidized thioredoxin in the cytosol. hydrogen peroxide reductase (thioredoxin) (EC 1.11.1.7), encoded by F599_RS0106260.